Pathway: Starch and sucrose metabolism - Arcanobacterium hippocoleae
KEGG pathway ahx00500
Organism: Arcanobacterium hippocoleae (Prokaryotes > Bacteria > Actinomycetota > Arcanobacterium)
Derived from the reference map by orthology, which does not show that the pathway is active here.
Only part of this genome's gene assignments is listed here.
Class: Metabolism > Carbohydrate metabolism

[Trehalose biosynthesis, D-glucose-1P => trehalose (module M00565, partly present)]
1. D-Glucose 1-phosphate => ADP-glucose. ATP + D-Glucose 1-phosphate <=> Diphosphate + ADP-glucose (R00948, EC 2.7.7.27). Catalysed by glucose-1-phosphate adenylyltransferase: glgC (RQN30_00060).
2. ADP-glucose => Amylose. Reaction R02421.
3. Amylose <=> Starch (R02110, EC 2.4.1.18). Catalysed by 1,4-alpha-glucan branching enzyme: glgB (RQN30_04605).
4. Starch => Maltodextrin. Reaction R11261.
5. Maltodextrin <=> 1-alpha-D-[(1->4)-alpha-D-Glucosyl](n-1)-alpha-D-glucopyranoside (R01824, EC 5.4.99.15). Catalysed by (1->4)-alpha-D-glucan 1-alpha-D-glucosylmutase: treY (RQN30_00670).
6. 1-alpha-D-[(1->4)-alpha-D-Glucosyl](n-1)-alpha-D-glucopyranoside => alpha,alpha-Trehalose. 1-alpha-D-[(1->4)-alpha-D-Glucosyl](n-1)-alpha-D-glucopyranoside + H2O <=> alpha,alpha-Trehalose + Maltodextrin (R11256, EC 3.2.1.141). Catalysed by maltooligosyltrehalose trehalohydrolase: treZ (RQN30_00665).

[Further reactions]
Starch => D-Glucose 1-phosphate. Starch + Orthophosphate <=> Amylose + D-Glucose 1-phosphate (R02111, EC 2.4.1.1). Catalysed by 4-alpha-glucanotransferase: malQ (RQN30_10915).
D-Glucose 1-phosphate + ADP-glucose => alpha-Maltose 1-phosphate. ADP-glucose + D-Glucose 1-phosphate <=> ADP + alpha-Maltose 1-phosphate (R11530, EC 2.4.1.342). Catalysed by alpha-maltose-1-phosphate synthase: glgA (RQN30_00065).
Maltose => D-Glucose + Amylose. Amylose + n D-Glucose <=> n Maltose (R05196, EC 2.4.1.25). Catalysed by 4-alpha-glucanotransferase: malQ.
